MapMan bin: RNA processing > RNA homeostasis > mRNA deadenylation-dependent decay > mRNA deadenylation > CCR4-NOT complex > deadenylase component CCR4
Species: Cucumis sativus
Database: MapMan bin assignment (MapMan store resource 536)
Identifier: 16.4.3.1.2.1
Parent bin: RNA processing > RNA homeostasis > mRNA deadenylation-dependent decay > mRNA deadenylation > CCR4-NOT complex

Genes assigned to this bin (3):
- csav3_7g005600
- csav3_3g038550
- csav3_4g030370
